Phospholipid biosynthesis in Candidatus Woesebacteria bacterium GW2011 GWF1 31 35

Genome GCA_001029755.1 (Other_Bacteria); 1 of 8 orthologous groups present.

- PgpB, Membrane-associated phospholipid phosphatase (COG0671; EC 3.1.3.27): UR17_C0001G0098 (AKM82908.1, 166 aa)
  a 1,2-diacyl-sn-glycero-3-phospho-(1'-sn-glycero-3'-phosphate) + H2O = a 1,2-diacyl-sn-glycero-3-phospho-(1'-sn-glycerol) + phosphate
Not found in this genome: PlsB (COG2937), PlsC (COG0204), CdsA (COG0575), Cls (COG1502), Psd (COG0688), PgsA (COG0558), PgpA (COG1267)
